One subsystem of YL32 (AGStecher/OMM12-Resource), a genome-scale metabolic model of Enterocloster clostridioformis: 22 reactions and 9 genes.

- H2O + D-fructose-1,6-bisphosphate → Phosphate + D-fructose-6-phosphate in the cytosol. D-Fructose-1,6-bisphosphate 1-phosphohydrolase (EC 3.1.3.11), encoded by QQR00509_1 or QQR03970_1.
- D-fructose-6-phosphate + Glyceraldehyde3-phosphate ⇌ D-Xylulose5-phosphate + D-Erythrose4-phosphate in the cytosol. D-Fructose 6-phosphate:D-glyceraldehyde-3-phosphate glycolaldehyde transferase (EC 2.2.1.1), encoded by QQQ99299_1.
- D-Ribulose5-phosphate ⇌ D-Xylulose5-phosphate in the cytosol. D-Ribulose-5-phosphate 3-epimerase (EC 5.1.3.1), encoded by QQR00372_1.
- Glyceraldehyde3-phosphate + Sedoheptulose7-phosphate ⇌ ribose-5-phosphate + D-Xylulose5-phosphate in the cytosol. Sedoheptulose-7-phosphate:D-glyceraldehyde-3-phosphate glycolaldehyde transferase (EC 2.2.1.1), encoded by QQQ99299_1.
- ribose-5-phosphate ⇌ D-Ribulose5-phosphate in the cytosol. D-ribose-5-phosphate aldose-ketose-isomerase (EC 5.3.1.6), no gene assigned.
- alpha-D-Ribose 5-phosphate ⇌ D-Ribulose5-phosphate in the cytosol. D-ribose-5-phosphate aldose-ketose-isomerase (EC 5.3.1.6), no gene assigned.
- ribose-5-phosphate + Aminofructose 6-phosphate ⇌ Sedoheptulose7-phosphate + Iminoerythrose 4-phosphate in the cytosol. sedoheptulose-7-phosphate:D-glyceraldehyde-3-phosphate glycolaldehydetransferase (EC 2.2.1.1), encoded by QQQ99299_1.
- TPP + Sedoheptulose7-phosphate ⇌ ribose-5-phosphate + 2-(1,2-Dihydroxyethyl)-TPP in the cytosol. D-Sedoheptulose-7-phosphate:thiamin diphosphate glycolaldehydetransferase (EC 2.2.1.1), encoded by QQQ99299_1.
- TPP + D-Xylulose5-phosphate ⇌ Glyceraldehyde3-phosphate + 2-(1,2-Dihydroxyethyl)-TPP in the cytosol. D-xylulose-5-phosphate:thiamin diphosphate glycolaldehydetransferase (EC 2.2.1.1), encoded by QQQ99299_1.
- Glyceraldehyde3-phosphate ⇌ Glycerone-phosphate in the cytosol. D-glyceraldehyde-3-phosphate aldose-ketose-isomerase (EC 5.3.1.1), encoded by QQR01785_1.
- D-fructose-1,6-bisphosphate ⇌ Glycerone-phosphate + Glyceraldehyde3-phosphate in the cytosol. D-fructose-1,6-bisphosphate D-glyceraldehyde-3-phosphate-lyase (glycerone-phosphate-forming) (EC 4.1.2.13, 4.1.2.7), encoded by QQR01095_1 or QQR03198_1.
- Sedoheptulose 1,7-bisphosphate ⇌ Glycerone-phosphate + D-Erythrose4-phosphate in the cytosol. Sedoheptulose 1,7-bisphosphate D-glyceraldehyde-3-phosphate-lyase (EC 4.1.2.13, 4.1.2.7), encoded by QQR01095_1 or QQR03198_1.
- D-fructose-1-phosphate ⇌ Glycerone-phosphate + D-Glyceraldehyde in the cytosol. D-Fructose 1-phosphate D-glyceraldehyde-3-phosphate-lyase (EC 4.1.2.13, 4.1.2.7), encoded by QQR01095_1 or QQR03198_1.
- 1,6-di-O-phosphonato-beta-D-fructofuranose ⇌ Glycerone-phosphate + Glyceraldehyde3-phosphate in the cytosol. beta-D-fructose-1,6-bisphosphate D-glyceraldehyde-3-phosphate-lyase (glycerone-phosphate-forming) (EC 4.1.2.13, 4.1.2.7), encoded by QQR01095_1 or QQR03198_1.
- Glyceraldehyde3-phosphate + Sedoheptulose7-phosphate ⇌ D-Xylulose5-phosphate + alpha-D-Ribose 5-phosphate in the cytosol. Sedoheptulose-7-phosphate:D-glyceraldehyde-3-phosphate glycolaldehyde transferase (EC 2.2.1.1), encoded by QQQ99299_1.
- Glyceraldehyde3-phosphate + 6-O-phosphonato-beta-D-fructofuranose ⇌ D-Xylulose5-phosphate + D-Erythrose4-phosphate in the cytosol. beta-D-Fructose 6-phosphate:D-glyceraldehyde-3-phosphate glycolaldehyde transferase (EC 2.2.1.1), encoded by QQQ99299_1.
- Aminofructose 6-phosphate + alpha-D-Ribose 5-phosphate ⇌ Sedoheptulose7-phosphate + Iminoerythrose 4-phosphate in the cytosol. sedoheptulose-7-phosphate:D-glyceraldehyde-3-phosphate glycolaldehydetransferase (EC 2.2.1.1), encoded by QQQ99299_1.
- TPP + Sedoheptulose7-phosphate ⇌ 2-(1,2-Dihydroxyethyl)-TPP + alpha-D-Ribose 5-phosphate in the cytosol. D-Sedoheptulose-7-phosphate:thiamin diphosphate glycolaldehydetransferase (EC 2.2.1.1), encoded by QQQ99299_1.
- ATP + 3-Phosphoglycerate ⇌ ADP + 1,3-Bisphospho-D-glycerate in the cytosol. ATP:3-phospho-D-glycerate 1-phosphotransferase (EC 2.7.2.3), encoded by QQR01786_1.
- H+ + NADPH + 1,3-Bisphospho-D-glycerate → Phosphate + NADP + Glyceraldehyde3-phosphate in the cytosol. D-Glyceraldehyde-3-phosphate:NADP+ oxidoreductase(phosphorylating) (EC 1.2.1.13), encoded by QQR01787_1.
- H2O + 1,6-di-O-phosphonato-beta-D-fructofuranose → Phosphate + 6-O-phosphonato-beta-D-fructofuranose in the cytosol. beta-D-Fructose 1,6-bisphosphate 1-phosphohydrolase (EC 3.1.3.11), encoded by QQR00509_1 or QQR03970_1.
- H2O + 1,6-di-O-phosphonato-beta-D-fructofuranose → Phosphate + D-fructose-6-phosphate in the cytosol. Fructose-bisphosphatase (EC 3.1.3.11), encoded by QQR00509_1 or QQR03970_1.

Subsystem: Calvin-Benson-Bassham cycle